Organism: Mus musculus (translated from human by orthology)
Evidence: text mining, prediction, high-throughput screens or automatic expansion of pathway diagrams; not curated as such by hand

Text-mined or predicted regulation:
- Transcription factors without a cited paper, each regulates transcription of [this gene product]: Atf3, E2f1, Max, Myc, Sin3a, Usf1, Usf2, Zfp110, Zfp369 [ENCODE-proximal]; Cebpa, Ets1, Hnf4a, Spi1, Stat1 [PAZAR, DoRothEA confidence D]; Elf5, Foxj2, Rfx1, Snapc4, Thap11 [ReMap, DoRothEA confidence D]; Mitf [HOCOMOCO, PAZAR, DoRothEA confidence C]

Target: Ppp2r3c
Identifier: Q9JK24
Protein name: Serine/threonine-protein phosphatase 2A regulatory subunit B'' subunit gamma